Quorum sensing - Congregibacter brevis
KEGG pathway cbrv02024
Organism: Congregibacter brevis (Prokaryotes > Bacteria > other Gammaproteobacteria > Congregibacter)
The steps and any description are KEGG's general ones. This genome's genes are matched to them by orthology.
Only part of this genome's gene assignments is listed here.
Class: Cellular Processes > Cellular community - prokaryotes

Quorum sensing (QS) is a regulatory system that allows bacteria to share information about cell density and adjust gene expression accordingly. All QS bacteria produce and release chemical signal molecules called autoinducers (AIs) that increase in concentration as a function of cell density. The most commonly studied AIs belong to one of the following three categories: acylated homoserine lactones, also referred to as AI-1, used by Gram-negative bacteria; peptide signals, used by Gram-positive bacteria; and AI-2, used by both Gram-negative and Gram-positive bacteria. QS can be divided into at least 4 steps: production of AIs by the bacterial cell; release of AIs, either actively or passively, into the surrounding environment; recognition of AIs by specific receptors; and leading to changes in gene regulation once they exceed a threshold concentration. The processes controlled by QS include virulence, competence, conjugation, antibiotic production, motility, sporulation, and biofilm formation.

## Genes
* ribA (R0137_16260): GTP cyclohydrolase II [K01497; EC 3.5.4.25]
* R0137_03305: 3-deoxy-7-phosphoheptulonate synthase [K01626; EC 2.5.1.54]
* R0137_13155: 3-deoxy-7-phosphoheptulonate synthase [K01626; EC 2.5.1.54]
* trpE (R0137_16985): anthranilate synthase component I [K01657; EC 4.1.3.27]
* R0137_08670: AMP-binding protein [K01897; EC 6.2.1.3]
* R0137_08840: AMP-binding protein [K01897; EC 6.2.1.3]
* R0137_15290: ATP-binding cassette domain-containing protein [K02032]
* secA (R0137_07370): preprotein translocase subunit SecA [K03070; EC 7.4.2.8]
* secB (R0137_01780): preprotein translocase subunit SecB [K03071]
* secE (R0137_16050): preprotein translocase subunit SecE [K03073]
* secG (R0137_05575): preprotein translocase subunit SecG [K03075]
* secY (R0137_15870): preprotein translocase subunit SecY [K03076]
* ffh (R0137_13560): signal recognition particle subunit SRP54 [K03106; EC 3.6.5.4]
* ftsY (R0137_02785): fused signal recognition particle receptor [K03110]
* yajC (R0137_11930): preprotein translocase subunit YajC [K03210]
* yidC (R0137_02470): YidC/Oxa1 family membrane protein insertase [K03217]
* hfq (R0137_16535): host factor-I protein [K03666]
* ribD (R0137_16300): diaminohydroxyphosphoribosylaminopyrimidine deaminase / 5-amino-6-(5-phosphoribosylamino)uracil reductase [K11752; EC 3.5.4.26, 1.1.1.193]
* R0137_04425: peptide ABC transporter substrate-binding protein [K15580]
* R0137_03390: APC family permease [K20265]
